Pathway: Tyrosine metabolism - Muscardinus avellanarius (hazel dormouse)
KEGG pathway mave00350
Organism: Muscardinus avellanarius (hazel dormouse)
Projected from a reference pathway through KEGG orthologs, so not all of it need apply to this organism.
Only part of this genome's gene assignments is listed here.
Class: Metabolism > Amino acid metabolism

## Reactions
  L-Tyrosine <=> 3-(4-Hydroxyphenyl)pyruvate. L-Tyrosine + 2-Oxoglutarate <=> 3-(4-Hydroxyphenyl)pyruvate + L-Glutamate (R00734, EC 2.6.1.1, 2.6.1.5). Catalysed by tyrosine aminotransferase: TAT (308269262); aspartate aminotransferase, mitochondrial: GOT2 (308269267).
  4-Fumarylacetoacetate => Acetoacetate + Fumarate. Acetoacetate + Fumarate <=> 4-Fumarylacetoacetate + H2O (R01364, EC 3.7.1.2). Catalysed by fumarylacetoacetase: FAH (308259562).
  L-Noradrenaline => L-Adrenaline. S-Adenosyl-L-methionine + L-Noradrenaline <=> S-Adenosyl-L-homocysteine + L-Adrenaline (R02533, EC 2.1.1.28). Catalysed by phenylethanolamine N-methyltransferase: PNMT (308275390).
  3,4-Dihydroxyphenylacetate => Homovanillate. S-Adenosyl-L-methionine + 3,4-Dihydroxyphenylacetate <=> S-Adenosyl-L-homocysteine + Homovanillate (R03304, EC 2.1.1.6). Catalysed by catechol O-methyltransferase: LOC308262936 (308262936), LOC308278122 (308278122), LOC308278221 (308278221).
  L-Dopachrome <=> 5,6-Dihydroxyindole-2-carboxylate (R03673, EC 5.3.3.12). Catalysed by dopachrome tautomerase: DCT (308258366).
  5,6-Dihydroxyindole-2-carboxylate => 5,6-Indolequinone-2-carboxylic acid. 2 5,6-Dihydroxyindole-2-carboxylate + Oxygen <=> 2 5,6-Indolequinone-2-carboxylic acid + 2 H2O (R08965, EC 1.14.18.-). Catalysed by tyrosinase-related protein 1: TYRP1 (308272218).
  Tyramine => 4-Hydroxyphenylacetaldehyde. Tyramine + H2O + Oxygen <=> 4-Hydroxyphenylacetaldehyde + Ammonia + Hydrogen peroxide (R02382, EC 1.4.3.21). Catalysed by primary-amine oxidase: AOC2 (308274699), AOC3 (308275721).
  3-Fumarylpyruvate => Pyruvate + Fumarate. 3-Fumarylpyruvate + H2O <=> Fumarate + Pyruvate (R01085, EC 3.7.1.5). Catalysed by acylpyruvate hydrolase: FAHD1 (308267704).
  Gentisate aldehyde => 2,5-Dihydroxybenzoate. 2,5-Dihydroxybenzoate + Hydrogen peroxide <=> Gentisate aldehyde + Oxygen + H2O (R02657, EC 1.2.3.1). Catalysed by aldehyde oxidase: LOC308258346 (308258346), LOC308279787 (308279787), LOC308279788 (308279788), LOC308279790 (308279790).
  3-(4-Hydroxyphenyl)pyruvate <=> 2-Hydroxy-3-(4-hydroxyphenyl)propenoate (R03342, EC 5.3.2.1). Catalysed by phenylpyruvate tautomerase: MIF (308277897).
  Dopamine => 3,4-Dihydroxyphenylacetaldehyde. Dopamine + H2O + Oxygen <=> 3,4-Dihydroxyphenylacetaldehyde + Ammonia + Hydrogen peroxide (R04300, EC 1.4.3.21). Catalysed by primary-amine oxidase: AOC2, AOC3.
  Dopamine => 3-Methoxytyramine. S-Adenosyl-L-methionine + Dopamine <=> S-Adenosyl-L-homocysteine + 3-Methoxytyramine (R04301, EC 2.1.1.6). Catalysed by catechol O-methyltransferase: LOC308262936, LOC308278122, LOC308278221.
  3,4-Dihydroxymandelate <=> 3-Methoxy-4-hydroxymandelate. S-Adenosyl-L-methionine + 3,4-Dihydroxymandelate <=> S-Adenosyl-L-homocysteine + 3-Methoxy-4-hydroxymandelate (R04887, EC 2.1.1.6). Catalysed by catechol O-methyltransferase: LOC308262936, LOC308278122, LOC308278221.
  L-Noradrenaline => L-Normetanephrine. S-Adenosyl-L-methionine + L-Noradrenaline <=> S-Adenosyl-L-homocysteine + L-Normetanephrine (R02534, EC 2.1.1.6). Catalysed by catechol O-methyltransferase: LOC308262936, LOC308278122, LOC308278221.
  L-Adrenaline => L-Metanephrine. S-Adenosyl-L-methionine + L-Adrenaline <=> S-Adenosyl-L-homocysteine + L-Metanephrine (R02920, EC 2.1.1.6). Catalysed by catechol O-methyltransferase: LOC308262936, LOC308278122, LOC308278221.
  3,4-Dihydroxyphenylethyleneglycol <=> 3,4-Dihydroxymandelaldehyde. 3,4-Dihydroxyphenylethyleneglycol + NAD+ <=> 3,4-Dihydroxymandelaldehyde + NADH + H+ (R04880, EC 1.1.1.1). Catalysed by alcohol dehydrogenase 4: LOC308264391 (308264391).
  3,4-Dihydroxyphenylethyleneglycol => 3-Methoxy-4-hydroxyphenylethyleneglycol. S-Adenosyl-L-methionine + 3,4-Dihydroxyphenylethyleneglycol <=> S-Adenosyl-L-homocysteine + 3-Methoxy-4-hydroxyphenylethyleneglycol (R04881, EC 2.1.1.6). Catalysed by catechol O-methyltransferase: LOC308262936, LOC308278122, LOC308278221.

## Modules complete in this genome
  Catecholamine biosynthesis, tyrosine => dopamine => noradrenaline => adrenaline (M00042)
